MapMan bin: Protein translocation > endoplasmic reticulum > co-translational insertion system > SRP (signal recognition particle) receptor complex > component SR-alpha
Species: Oropetium thomaeum
Database: MapMan bin assignment (PLAZA 5.0)
Identifier: 23.3.1.2.1
Parent bin: Protein translocation > endoplasmic reticulum > co-translational insertion system > SRP (signal recognition particle) receptor complex

Genes assigned to this bin (1):
- Ot_Chr5_g03728
